Organism: Malus domestica
Source: MdomesticaCyc enzyme list, placed on PMN pathways by enzyme name (computationally predicted pathway/genome database)

Reactions in order:
1. L-aspartate + ATP => L-aspartyl-4-phosphate + ADP (EC 2.7.2.4)
   enzyme: aspartate kinase, encoded by MD05G1003800, MD09G1003700, MD10G1004700, MD16G1129600, MD17G1007300
2. L-aspartyl-4-phosphate + NADPH + H+ <=> L-aspartate 4-semialdehyde + phosphate + NADP+ (EC 1.2.1.11)
   enzyme: aspartate-semialdehyde dehydrogenase, encoded by MD13G1019500, MD13G1041100, MD16G1017700
3. pyruvate + L-aspartate 4-semialdehyde => (2S,4S)-4-hydroxy-2,3,4,5-tetrahydrodipicolinate + H2O + H+ (EC 4.3.3.7)
   enzyme: 4-hydroxy-tetrahydrodipicolinate synthase, encoded by MD02G1201600
4. (2S,4S)-4-hydroxy-2,3,4,5-tetrahydrodipicolinate + NAD(P)H + H+ => (S)-2,3,4,5-tetrahydrodipicolinate + NAD(P)+ + H2O (EC 1.17.1.8)
   enzyme: 4-hydroxy-tetrahydrodipicolinate reductase, encoded by MD01G1197000, MD01G1197100, MD02G1000400, MD07G1264500, MD15G1142500
5. (S)-2,3,4,5-tetrahydrodipicolinate + L-glutamate + H2O + H+ <=> L,L-diaminopimelate + 2-oxoglutarate (EC 2.6.1.83)
   enzyme: L,L-diaminopimelate aminotransferase, encoded by MD05G1111000, MD08G1221500, MD10G1114500, MD15G1412200, MD15G1412400, MD00G1080500, MD00G1080600
6. L,L-diaminopimelate => meso-diaminopimelate (EC 5.1.1.7)
   enzyme: diaminopimelate epimerase, encoded by MD04G1119400, MD07G1084600, MD07G1085800, MD12G1136700
7. meso-diaminopimelate + H+ => L-lysine + CO2 (EC 4.1.1.20)
   enzyme: diaminopimelate decarboxylase, encoded by MD05G1063100, MD10G1070600, MD11G1199400

Genes (28): MD05G1003800, MD09G1003700, MD10G1004700, MD16G1129600, MD17G1007300, MD13G1019500, MD13G1041100, MD16G1017700, MD02G1201600, MD01G1197000, MD01G1197100, MD02G1000400, MD07G1264500, MD15G1142500, MD05G1111000, MD08G1221500, MD10G1114500, MD15G1412200, MD15G1412400, MD00G1080500, MD00G1080600, MD04G1119400, MD07G1084600, MD07G1085800, MD12G1136700, MD05G1063100, MD10G1070600, MD11G1199400

Pathway name: L-lysine biosynthesis VI

Identifier: PWY-5097
Pathway class: L-lysine Biosynthesis
Part of: superpathway of L-lysine, L-threonine and L-methionine biosynthesis II
Evidence in the reference record: computational

Summary (from the reference record of this pathway):
Lysine biosynthesis in plants was thought to be identical to the prokaryotic DAP (diaminopimelate) pathway that uses N-succinylated intermediates [PMID 15652176] (See L-lysine biosynthesis I in MetaCyc). However the Arabidopsis genome does not contain a tetrahydrodipicolinate succinylase homolog catalyzing reaction EC 2.3.1.117. Further more, the Arabidopsis homologs of N-succinyldiaminopimelate-aminotransferase and N-succinyl-L-diaminopimelate desuccinylase, catalyzing the consequent steps 2.6.1.17 and 3.5.1.18, respectively, are not likely to function in lysine biosynthesis[PMID 15652176]. It suggested that plants may synthesize lysine via an enzyme that by pass the three reactions by directly converting tetrahydrodipicolinate to L,L-diaminopimelate. An recent article by Hudson and colleagues [PMID 16361515] indeed demonstrated that Arabidopsis has an functional L,L-diaminopimelate aminotransferase that fulfills the catalytic activity. In addition, this enzymatic activity was detected in several other plant species including soybean, spinach, and moss (P. patens) [PMID 16361515]. The Arabidopsis enzyme catalyzes a reversible reaction. Although the forward reaction towards lysine biosynthesis is unfavorable, the enzyme was shown to be involved in lysine biosynthesis under physiological conditions by functional complementation of the E.coli lysine biosynthesis double mutant of dapD and dapE. The first committed enzyme of lysine biosynthesis, dihydrodipicolinate synthase, is feedback regulated by lysine[PMID 8000011]. Its catalyzed reaction is the rate-limiting step for lysine biosynthesis. L,L-diaminopimelate aminotransferase may impose another regulation point of lysine biosynthesis. Using maize cultured embryo cells, it was shown that the overall rate of lysine synthesis is in the same range of the forward reaction catalyzed by L,L-diaminopimelate aminotransferase [PMID 16361515]. Lysine biosynthesis occurs within chloroplasts. No evidence exists for extra plastidic location of the pathway [PMID 15652176]. General Background Several pathways have been recognized in bacteria, most algae, fungi and higher plants for the biosynthesis of lysine. They are divided into two groups - the diaminopimelate (DAP) pathways, and the L-2-aminoadipate (AAA) pathways. In the pathways that belong to the DAP group, lysine is produced from aspartate (along with methionine, threonine and isoleucine). All of these pathways share the upper segments, which include the four steps required for conversion of L-aspartate to (S)-2,3,4,5-tetrahydrodipicolinate. They also share the last step, which is the conversion of the intermediate meso-diaminopimelate (D,L-DAP, or meso-DAP) to lysine. However, these pathways differ in the routes leading from (S)-2,3,4,5-tetrahydrodipicolinate to meso-diaminopimelate. The four variations include: (I) the succinylase variant (see L-lysine biosynthesis I), which involves succinylated intermediates. In this route (S)-2,3,4,5-tetrahydrodipicolinate is coverted to meso-diaminopimelate in four enzymatic steps. (II) the acetylase variant (see L-lysine biosynthesis II), which involves acetylated intermediates. This route also involves four enzymatic steps for the conversion of (S)-2,3,4,5-tetrahydrodipicolinate to meso-diaminopimelate. (III) the dehydrogenase variant (see L-lysine biosynthesis III), in which (S)-2,3,4,5-tetrahydrodipicolinate is converted to meso-diaminopimelate in a single enzymatic step. (IV) the diaminopimelate-aminotransferase variant (see L-lysine biosynthesis VI), in which (S)-2,3,4,5-tetrahydrodipicolinate is converted to meso-diaminopimelate in two steps. (VI) the L,L-diaminopimelate aminotransferase variant (this pathway), in which (S)-2,3,4,5-tetrahydrodipicolinate is converted to L,L-diaminopimelate in a single step. In addition to lysine, the pathways in this group also produce meso-DAP, which is an important metabolite on its own (for example, as a constituent of bacterial cell wall peptidoglycan). The two other pathways belong to the L-2-aminoadipate group. They are found in organisms that have no requirement for meso-DAP, as it is not a component of their cell walls. These pathways also share the first segments, leading to the synthesis of the intermediate α-aminoadipate. However, in yeast and fungi, as well as Euglena, the pathway continues with the key enzyme α-aminoadipate reductase, leading to the intermediate saccharopine (see L-lysine biosynthesis IV), while in prokaryotes the pathway continues in a path similar to bacterial arginine biosynthesis (see L-lysine biosynthesis V). Most of the bacteria which have been investigated in detail appear to utilize only one of these pathways [PMID 1906065]. A few exceptions include Paenibacillus macerans, in which variants (II) and (III) seem to coexist, and Corynebacterium glutamicum, in which variant (I) and (III) coexist [PMID 1906065]. Lysine is one of the 10 essential amino acids that mammals are unable to synthesize, and must therefore acquire in their diets.
